Pyrimidine biosynthesis in Kushneria marisflavi SW32

Genome GCF_002157205.1 (Gammaproteobacteria); 9 of 10 orthologous groups present.

- PyrB, Asparta (COG0540; Hte carbamoyltransferase, catalytic subunit): B9H00_RS07940 (WP_086900206.1, 346 aa)
- AllB, Dihydroorotase (COG0044; EC 3.5.2.3): B9H00_RS00260 (WP_086898962.1, 444 aa)
  (S)-dihydroorotate + H2O = N-carbamoyl-L-aspartate + H(+)
- PyrD, Dihydroorotate dehydrogenase (COG0167; EC 1.3.5.2): B9H00_RS14420 (WP_086901242.1, 346 aa)
  (S)-dihydroorotate + a quinone = orotate + a quinol
- PyrE, Orotate phosphoribosyltransferase (COG0461; EC 2.4.2.10): B9H00_RS08830 (WP_086900351.1, 215 aa)
  orotidine 5'-phosphate + diphosphate = orotate + 5-phospho-alpha-D-ribose 1-diphosphate
- PyrF, Orotidine-5'-phosphate decarboxylase (COG0284; EC 4.1.1.23): B9H00_RS04335 (WP_086899630.1, 233 aa)
  orotidine 5'-phosphate + H(+) = UMP + CO2
- Adk, Adenylate kinase (COG0563; EC 2.7.4.3): B9H00_RS03275 (WP_086899461.1, 218 aa), B9H00_RS06915 (WP_086901747.1, 177 aa)
  AMP + ATP = 2 ADP
- PyrH, Uridylate kinase (COG0528; EC 2.7.4.22): B9H00_RS12465 (WP_086900913.1, 250 aa)
  UMP + ATP = UDP + ADP
- Ndk, Nucleoside diphosphate kinase (COG0105; EC 2.7.4.6): B9H00_RS04840 (WP_086899689.1, 142 aa)
  (1) a ribonucleoside 5'-diphosphate + ATP = a ribonucleoside 5'-triphosphate + ADP. (2) a 2'-deoxyribonucleoside 5'-diphosphate + ATP = a 2'-deoxyribonucleoside 5'-triphosphate + ADP
- PyrG, CTP synthase (UTP-ammonia lyase) (COG0504; EC 6.3.4.2): B9H00_RS03885 (WP_086899561.1, 560 aa)
  UTP + L-glutamine + ATP + H2O = CTP + L-glutamate + ADP + phosphate + 2 H(+)
Not found in this genome: PyrC (COG0418)
